A KEGG organism pathway
Organism: Pseudoxanthomonas spadix (Prokaryotes > Bacteria > other Gammaproteobacteria > Pseudoxanthomonas)
Genes are placed on KEGG's reference pathway by orthology. The organism may not use every step.

## Reaction sequence 1 (genes listed for only part of it)
1. L-Methionine => S-Adenosyl-L-methionine. Orthophosphate + Diphosphate + S-Adenosyl-L-methionine <=> ATP + L-Methionine + H2O (R00177, EC 2.5.1.6). Catalysed by S-adenosylmethionine synthetase: DSC_05120.
2. S-Adenosyl-L-methionine => S-Adenosylmethioninamine. S-Adenosyl-L-methionine + H+ <=> S-Adenosylmethioninamine + CO2 (R00178, EC 4.1.1.50). Catalysed by S-adenosylmethionine decarboxylase: DSC_02350.
3. S-Adenosylmethioninamine => 5'-Methylthioadenosine. S-Adenosylmethioninamine + Putrescine <=> 5'-Methylthioadenosine + Spermidine (R01920, EC 2.5.1.16). Catalysed by spermidine synthase: DSC_00120.
4. 5'-Methylthioadenosine => 5-Methylthio-D-ribose. Reaction R01401. No gene is listed for this step.
5. 5-Methylthio-D-ribose => S-Methyl-5-thio-D-ribose 1-phosphate. Reaction R04143. No gene is listed for this step.
Alternative to steps 4-5: 5'-Methylthioadenosine => S-Methyl-5-thio-D-ribose 1-phosphate. 5'-Methylthioadenosine + Orthophosphate <=> Adenine + S-Methyl-5-thio-D-ribose 1-phosphate (R01402, EC 2.4.2.28). Catalysed by purine-nucleoside/S-methyl-5'-thioadenosine phosphorylase / adenosine deaminase: DSC_05065.
6. S-Methyl-5-thio-D-ribose 1-phosphate <=> S-Methyl-5-thio-D-ribulose 1-phosphate (R04420, EC 5.3.1.23). Catalysed by methylthioribose-1-phosphate isomerase: mtnA (DSC_07895).
7. S-Methyl-5-thio-D-ribulose 1-phosphate => 2,3-Diketo-5-methylthiopentyl-1-phosphate. S-Methyl-5-thio-D-ribulose 1-phosphate <=> 2,3-Diketo-5-methylthiopentyl-1-phosphate + H2O (R07392, EC 4.2.1.109). Catalysed by methylthioribulose-1-phosphate dehydratase: DSC_09795.
8. 2,3-Diketo-5-methylthiopentyl-1-phosphate => 2-Hydroxy-3-keto-5-methylthiopentenyl-1-phosphate. Reaction R07393. No gene is listed for this step.
9. 2-Hydroxy-3-keto-5-methylthiopentenyl-1-phosphate => 1,2-Dihydroxy-5-(methylthio)pent-1-en-3-one. Reaction R07394. No gene is listed for this step.
Alternative to steps 8-9: 2,3-Diketo-5-methylthiopentyl-1-phosphate => 1,2-Dihydroxy-5-(methylthio)pent-1-en-3-one. 2,3-Diketo-5-methylthiopentyl-1-phosphate + H2O <=> 1,2-Dihydroxy-5-(methylthio)pent-1-en-3-one + Orthophosphate (R07395, EC 3.1.3.77). Catalysed by enolase-phosphatase E1: DSC_09805.
10. 1,2-Dihydroxy-5-(methylthio)pent-1-en-3-one => 4-Methylthio-2-oxobutanoic acid. 1,2-Dihydroxy-5-(methylthio)pent-1-en-3-one + Oxygen <=> 4-Methylthio-2-oxobutanoic acid + Formate (R07364, EC 1.13.11.54). Catalysed by 1,2-dihydroxy-3-keto-5-methylthiopentene dioxygenase: DSC_09800.
11. 4-Methylthio-2-oxobutanoic acid => L-Methionine. 4-Methylthio-2-oxobutanoic acid + L-Glutamate <=> L-Methionine + 2-Oxoglutarate (R07396, EC 2.6.1.57). Catalysed by aromatic-amino-acid transaminase: DSC_01620.

## Reaction sequence 2
1. L-Serine + L-Homocysteine => L-Cystathionine. L-Serine + L-Homocysteine <=> L-Cystathionine + H2O (R01290, EC 4.2.1.22). Catalysed by cystathionine beta-synthase: DSC_02405.
2. L-Cystathionine <=> L-Cysteine. L-Cystathionine + H2O <=> L-Cysteine + Ammonia + 2-Oxobutanoate (R01001, EC 4.4.1.1). Catalysed by cystathionine gamma-lyase: DSC_02420.

## Reaction sequence 3 (genes listed for only part of it)
1. L-Aspartate => 4-Phospho-L-aspartate. ATP + L-Aspartate <=> ADP + 4-Phospho-L-aspartate (R00480, EC 2.7.2.4). Catalysed by bifunctional aspartokinase / homoserine dehydrogenase 1: thrA (DSC_05995); bifunctional diaminopimelate decarboxylase / aspartate kinase: DSC_05865.
2. 4-Phospho-L-aspartate => L-Aspartate 4-semialdehyde. L-Aspartate 4-semialdehyde + Orthophosphate + NADP+ <=> 4-Phospho-L-aspartate + NADPH + H+ (R02291, EC 1.2.1.11). Catalysed by aspartate-semialdehyde dehydrogenase: DSC_07020.
3. L-Aspartate 4-semialdehyde <=> L-Homoserine. L-Homoserine + NAD+ <=> L-Aspartate 4-semialdehyde + NADH + H+ (R01773, EC 1.1.1.3). Catalysed by bifunctional aspartokinase / homoserine dehydrogenase 1: thrA. Alternatively: L-Homoserine + NADP+ <=> L-Aspartate 4-semialdehyde + NADPH + H+ (R01775, EC 1.1.1.3). Catalysed by bifunctional aspartokinase / homoserine dehydrogenase 1: thrA.
4. L-Homoserine <=> O-Succinyl-L-homoserine. Succinyl-CoA + L-Homoserine <=> CoA + O-Succinyl-L-homoserine (R01777, EC 2.3.1.46). Catalysed by homoserine O-acetyltransferase/O-succinyltransferase: metX (DSC_09310), DSC_13385.
5. O-Succinyl-L-homoserine => L-Cystathionine. O-Succinyl-L-homoserine + L-Cysteine <=> L-Cystathionine + Succinate (R03260, EC 2.5.1.48). Catalysed by cystathionine gamma-synthase: DSC_13380, DSC_03380.
6. From the product of step 3: L-Homoserine => O-Phospho-L-homoserine. ATP + L-Homoserine <=> ADP + O-Phospho-L-homoserine (R01771, EC 2.7.1.39). Catalysed by homoserine kinase: DSC_06000.
7. O-Phospho-L-homoserine => L-Cystathionine. Reaction R13363. No gene is listed for this step.
8. L-Cystathionine => L-Homocysteine. Reaction R01286. No gene is listed for this step.
9. L-Homocysteine => L-Methionine. 5-Methyltetrahydrofolate + L-Homocysteine <=> Tetrahydrofolate + L-Methionine (R00946, EC 2.1.1.13). Catalysed by 5-methyltetrahydrofolate--homocysteine methyltransferase: DSC_08390.

## Further reactions
S-Adenosyl-L-homocysteine => L-Homocysteine. S-Adenosyl-L-homocysteine + H2O <=> Adenosine + L-Homocysteine (R00192, EC 3.13.2.1). Catalysed by adenosylhomocysteinase: DSC_04765.
O-Acetyl-L-serine + Hydrogen sulfide => L-Cysteine. O-Acetyl-L-serine + Hydrogen sulfide <=> L-Cysteine + Acetate (R00897, EC 2.5.1.47). Catalysed by cysteine synthase: DSC_03535, DSC_14625.
Methanethiol => L-Methionine. O-Acetyl-L-homoserine + Methanethiol <=> L-Methionine + Acetate (R00651, EC 2.5.1.49). Catalysed by O-acetylhomoserine (thiol)-lyase: DSC_05095.
5'-Methylthioadenosine => 5'-S-Methyl-5'-thioinosine. 5'-Methylthioadenosine + H2O <=> 5'-S-Methyl-5'-thioinosine + Ammonia (R09660, EC 3.5.4.31). Catalysed by 5-methylthioadenosine/S-adenosylhomocysteine deaminase: DSC_08210.
5'-S-Methyl-5'-thioinosine => S-Methyl-5-thio-D-ribose 1-phosphate. 5'-S-Methyl-5'-thioinosine + Orthophosphate <=> Hypoxanthine + S-Methyl-5-thio-D-ribose 1-phosphate (R09668, EC 2.4.2.44). Catalysed by 5'-methylthioinosine phosphorylase: DSC_11520.
1,2-Dihydroxy-5-(methylthio)pent-1-en-3-one => 3-(Methylthio)propanoate. 1,2-Dihydroxy-5-(methylthio)pent-1-en-3-one + Oxygen <=> 3-(Methylthio)propanoate + Formate + CO (R07363, EC 1.13.11.53). Catalysed by 1,2-dihydroxy-3-keto-5-methylthiopentene dioxygenase: DSC_09800.
S-Inosyl-L-homocysteine => S-Adenosyl-L-homocysteine. S-Adenosyl-L-homocysteine + H2O <=> S-Inosyl-L-homocysteine + Ammonia (R00193, EC 3.5.4.28). Catalysed by 5-methylthioadenosine/S-adenosylhomocysteine deaminase: DSC_08210.
L-Homoserine => O-Acetyl-L-homoserine. Acetyl-CoA + L-Homoserine <=> CoA + O-Acetyl-L-homoserine (R01776, EC 2.3.1.31). Catalysed by homoserine O-acetyltransferase/O-succinyltransferase: metX, DSC_13385.
O-Acetyl-L-homoserine => L-Homocysteine. O-Acetyl-L-homoserine + Hydrogen sulfide <=> L-Homocysteine + Acetate (R01287, EC 2.5.1.49). Catalysed by O-acetylhomoserine (thiol)-lyase: DSC_05095.
O-Acetyl-L-homoserine => L-Homocysteine. O-Acetyl-L-homoserine + Thiosulfate + Thioredoxin + H+ <=> L-Homocysteine + Sulfite + Thioredoxin disulfide + Acetate (R02026). Catalysed by cystathionine gamma-synthase: DSC_13380, DSC_03380; O-acetylhomoserine (thiol)-lyase: DSC_05095.
O-Acetyl-L-homoserine => L-Cystathionine. O-Acetyl-L-homoserine + L-Cysteine <=> L-Cystathionine + Acetate (R03217, EC 2.5.1.48). Catalysed by cystathionine gamma-synthase: DSC_13380, DSC_03380.
O-Succinyl-L-homoserine => 2-Oxobutanoate. O-Succinyl-L-homoserine + H2O <=> 2-Oxobutanoate + Succinate + Ammonia (R00999, EC 2.5.1.48). Catalysed by cystathionine gamma-synthase: DSC_13380, DSC_03380.
2-Oxobutanoate <=> (S)-2-Aminobutanoate. (S)-2-Aminobutanoate + 2-Oxoglutarate <=> 2-Oxobutanoate + L-Glutamate (R10991, EC 2.6.1.42). Catalysed by branched-chain amino acid aminotransferase: DSC_12995.
(S)-2-Aminobutanoate => gamma-L-Glutamyl-L-2-aminobutyrate. ATP + L-Glutamate + (S)-2-Aminobutanoate <=> ADP + Orthophosphate + gamma-L-Glutamyl-L-2-aminobutyrate (R10993, EC 6.3.2.2). Catalysed by glutamate---cysteine ligase: DSC_00225.
gamma-L-Glutamyl-L-2-aminobutyrate => Ophthalmate. ATP + gamma-L-Glutamyl-L-2-aminobutyrate + Glycine <=> ADP + Orthophosphate + Ophthalmate (R10994, EC 6.3.2.3). Catalysed by glutathione synthase: DSC_05290.
O-Succinyl-L-homoserine => L-Homocysteine. O-Succinyl-L-homoserine + Hydrogen sulfide <=> L-Homocysteine + Succinate (R01288, EC 2.5.1.48). Catalysed by cystathionine gamma-synthase: DSC_13380, DSC_03380.
L-Cysteine <=> Pyruvate. L-Cysteine + H2O <=> Hydrogen sulfide + Pyruvate + Ammonia (R00782, EC 4.4.1.1). Catalysed by cystathionine gamma-lyase: DSC_02420.
Mercaptopyruvate => Pyruvate. Mercaptopyruvate + Thioredoxin <=> Hydrogen sulfide + Pyruvate + Thioredoxin disulfide (R03105, EC 2.8.1.2). Catalysed by thiosulfate/3-mercaptopyruvate sulfurtransferase: DSC_10895.
L-Cysteine <=> D-Cysteine (R00903, EC 5.1.1.10). Catalysed by amino-acid racemase: DSC_11400.
L-Cystine => Thiocysteine. L-Cystine + H2O <=> Pyruvate + Ammonia + Thiocysteine (R02408, EC 4.4.1.1). Catalysed by cystathionine gamma-lyase: DSC_02420.
L-Serine => Dehydroalanine. L-Serine <=> Dehydroalanine + H2O (R00590, EC 4.3.1.17). Catalysed by L-serine dehydratase: DSC_13340.
O-Phospho-L-serine <=> 3-Phosphonooxypyruvate. O-Phospho-L-serine + 2-Oxoglutarate <=> 3-Phosphonooxypyruvate + L-Glutamate (R04173, EC 2.6.1.52). Catalysed by phosphoserine aminotransferase: DSC_08970.
3-Phosphonooxypyruvate <=> 3-Phospho-D-glycerate. 3-Phospho-D-glycerate + NAD+ <=> 3-Phosphonooxypyruvate + NADH + H+ (R01513, EC 1.1.1.95). Catalysed by D-3-phosphoglycerate dehydrogenase / 2-oxoglutarate reductase: DSC_09780.
O-Phospho-L-serine => L-Cysteine. O-Phospho-L-serine + Hydrogen sulfide <=> L-Cysteine + Orthophosphate (R07274, EC 2.5.1.47). Catalysed by cysteine synthase: DSC_03535, DSC_14625.
L-Methionine S-oxide => L-Methionine. L-Methionine + Thioredoxin disulfide + H2O <=> L-Methionine S-oxide + Thioredoxin (R02025, EC 1.8.4.14). Catalysed by L-methionine (R)-S-oxide reductase: DSC_14345.
(2R)-3-Sulfolactate <=> 3-Sulfopyruvate. (2R)-3-Sulfolactate + NAD+ <=> 3-Sulfopyruvate + NADH + H+ (R07136, EC 1.1.1.37). Catalysed by malate dehydrogenase: DSC_12665.

## Compounds on the reference map, across all species
S-Adenosyl-L-methionine; S-Adenosyl-L-homocysteine; Pyruvate; L-Alanine; L-Aspartate; Glutathione; Sulfate; L-Serine; L-Methionine; Sulfite; L-Cysteine; 2-Oxobutanoate; L-Homocysteine; 5'-Methylthioadenosine; 3-Phospho-D-glycerate; L-Homoserine; Hydrogen sulfide; Methanethiol; L-Aspartate 4-semialdehyde; L-Cystine; L-Cysteate; 3-Sulfino-L-alanine; D-Cysteine; Mercaptopyruvate; O-Acetyl-L-serine; O-Phospho-L-serine; O-Acetyl-L-homoserine; O-Succinyl-L-homoserine; S-Adenosylmethioninamine; 4-Methylthio-2-oxobutanoic acid; 1-Aminocyclopropane-1-carboxylate; L-Homocystine; Thiocysteine; Dehydroalanine; L-Cystathionine; (S)-2-Aminobutanoate; L-Methionine S-oxide; 4-Phospho-L-aspartate; 5-Methylthio-D-ribose; N-Formylmethionine; 3-Phosphonooxypyruvate; S-Inosyl-L-homocysteine; S-Ribosyl-L-homocysteine; S-Methyl-5-thio-D-ribose 1-phosphate; S-Methyl-5-thio-D-ribulose 1-phosphate; Nicotianamine; Aminoacyl-L-methionine; S-Glutathionyl-L-cysteine; 3-Sulfinylpyruvate; 3-Sulfopyruvate; 3-Mercaptolactate; S-Sulfo-L-cysteine; Ethylene; 3-(Methylthio)propanoate; Sulfur dioxide; 1-Deoxy-D-xylulose 5-phosphate; HSO3-; (S)-3-Sulfolactate; (2R)-3-Sulfolactate; 1,2-Dihydroxy-5-(methylthio)pent-1-en-3-one; 2,3-Diketo-5-methylthiopentyl-1-phosphate; 2-Hydroxy-3-keto-5-methylthiopentenyl-1-phosphate; N-Acyl-L-homoserine lactone; 5'-S-Methyl-5'-thioinosine; gamma-L-Glutamyl-L-2-aminobutyrate; Ophthalmate; S-Methyl-1-thio-D-xylulose 5-phosphate

Name of this pathway: Cysteine and methionine metabolism - Pseudoxanthomonas spadix
KEGG pathway psd00270
Class: Metabolism > Amino acid metabolism

Cysteine and methionine are sulfur-containing amino acids. Cysteine is synthesized from serine through different pathways in different organism groups. In bacteria and plants, cysteine is converted from serine (via acetylserine) by transfer of hydrogen sulfide. In animals, methionine-derived homocysteine is used as sulfur source and its condensation product with serine (cystathionine) is converted to cysteine. Cysteine is metabolized to pyruvate in multiple routes. Methionine is an essential amino acid, which animals cannot synthesize. In bacteria and plants, methionine is synthesized from aspartate. S-Adenosylmethionine (SAM), synthesized from methionine and ATP, is a methyl group donor in many important transfer reactions including DNA methylation for regulation of gene expression. SAM may also be used to regenerate methionine in the methionine salvage pathway.

## Modules complete in this genome
Methionine salvage pathway (M00034)
Cysteine biosynthesis, homocysteine + serine => cysteine (M00338)

## Related pathways
Glycolysis / Gluconeogenesis; Alanine, aspartate and glutamate metabolism; Glycine, serine and threonine metabolism; Valine, leucine and isoleucine biosynthesis; Taurine and hypotaurine metabolism; Glutathione metabolism; Pyruvate metabolism; Propanoate metabolism; Pantothenate and CoA biosynthesis; Terpenoid backbone biosynthesis; Sulfur metabolism
